AMP biosynthesis via salvage pathway in Saccharomonospora xinjiangensis XJ-54

Class: Purine metabolism. Proteins placed by automatic annotation (unreviewed entries).

Sub-pathway: AMP from ADP
Step 1 of 1: adenylate kinase (EC 2.7.4.3). Genes: adk (SacxiDRAFT_1592, I0V136)
  AMP + ATP = 2 ADP [RHEA:12973]

Sub-pathway: AMP from adenine
Step 1 of 1: adenine phosphoribosyltransferase (EC 2.4.2.7). Genes: apt (SacxiDRAFT_0342, I0UXM0)
  AMP + diphosphate = 5-phospho-alpha-D-ribose 1-diphosphate + adenine [RHEA:16609]
